A KEGG organism pathway
Organism: Desulfonema magnum (Prokaryotes > Bacteria > Thermodesulfobacteriota > Desulfonema)
Projected from a reference pathway through KEGG orthologs, so not all of it need apply to this organism.

## Interactions and regulation (reference wiring, genes placed by orthology)
  Key: -> activation, -| inhibition, => induced expression, =| repressed expression, --- binding, -+- dissociation, ..> indirect effect, -/- lost interaction, ... state change.
  nifS -> dnm_085030 [moeB]/dnm_088010 [moeB]/dnm_071880 [moeZR]

## Genes
  nifS (dnm_062850): Cysteine desulfurase [K04487; EC 2.8.1.7]
  mnmA (dnm_091990): tRNA-specific 2-thiouridylase [K00566; EC 2.8.1.13]
  moaA (dnm_019730): Molybdenum cofactor biosynthesis protein A [K03639; EC 4.1.99.22]
  dnm_085030: THIF-type NAD/FAD binding fold-containing protein [K21029; EC 2.7.7.80]
  dnm_088010: THIF-type NAD/FAD binding fold-containing protein [K21029; EC 2.7.7.80]
  dnm_071880: Rhodanese-like and rubrerythrin domains-containing protein [K21147; EC 2.7.7.80, 2.7.7.-, 2.8.1.11, 2.8.1.-]
  moaC (dnm_034880): Molybdopterin biosynthesis protein C [K03637; EC 4.6.1.17]
  moaB (dnm_037810): Molybdenum cofactor biosynthesis protein [K03638; EC 2.7.7.75]
  dnm_040410: Sulfur carrier ThiS/MoaD-like family protein [K03154]

This pathway is Sulfur relay system - Desulfonema magnum.
KEGG pathway dmm04122
Class: Genetic Information Processing > Folding, sorting and degradation

Ubiquitin and ubiquitin-like proteins (Ubls) are signalling messengers that control many cellular functions, such as cell proliferation, apoptosis, and DNA repair. It is suggested that Ub-protein modification evolved from prokaryotic sulfurtransfer systems. Molybdenum cofactor (Moco) and thiamin are sulfur-containing cofactors whose biosynthesis includes a key sulfur transfer step that uses unique sulfur carrier proteins, MoaD and ThiS. Ubiquitin, MoaD, and ThiS are all structurally related proteins whose C-termini are activated through adenylation by homologous E1-like enzymes. s2T biosynthesis may share similar chemistry with Moco and thiamin synthesis. In Saccharomyces cerevisiae, Urm1 and Uba4 function as part of a ubl protein conjugation system, though they have sequence homology to bacterial sulfur-transfer enzymes and the ability to function in sulfur transfer.
